# alpha-Linolenic acid metabolism - Paenibacillus albicereus
KEGG pathway palr00592
Organism: Paenibacillus albicereus (Prokaryotes > Bacteria > Bacilli > Paenibacillus)
The steps and any description are KEGG's general ones. This genome's genes are matched to them by orthology.
Class: Metabolism > Lipid metabolism

[Reactions]
3-Oxo-OPC8-CoA => OPC6-CoA. OPC6-CoA + Acetyl-CoA <=> CoA + 3-Oxo-OPC8-CoA (R07891, EC 2.3.1.16). Catalysed by acetyl-CoA acyltransferase: HGI30_11545.
3-Oxo-OPC6-CoA => OPC4-CoA. OPC4-CoA + Acetyl-CoA <=> CoA + 3-Oxo-OPC6-CoA (R07895, EC 2.3.1.16). Catalysed by acetyl-CoA acyltransferase: HGI30_11545.
3-Oxo-OPC4-CoA => (+)-7-Isojasmonic acid CoA. (+)-7-Isojasmonic acid CoA + Acetyl-CoA <=> CoA + 3-Oxo-OPC4-CoA (R07899, EC 2.3.1.16). Catalysed by acetyl-CoA acyltransferase: HGI30_11545.
